A KEGG organism pathway
Organism: Janibacter terrae (Prokaryotes > Bacteria > Actinomycetota > Janibacter)
Derived from the reference map by orthology, which does not show that the pathway is active here.
Only part of this genome's gene assignments is listed here.

## Reaction sequence 1 (genes listed for only part of it)
Step 1: D-Fructose 6-phosphate => D-Glucosamine 6-phosphate. Reaction R00768.
Step 2: D-Glucosamine 6-phosphate <=> alpha-D-Glucosamine 1-phosphate. alpha-D-Glucosamine 1-phosphate <=> D-Glucosamine 6-phosphate (R02060, EC 5.4.2.10). Catalysed by phosphoglucosamine mutase: glmM (V3C34_05930).
Step 3: alpha-D-Glucosamine 1-phosphate => N-Acetyl-alpha-D-glucosamine 1-phosphate. Acetyl-CoA + alpha-D-Glucosamine 1-phosphate <=> CoA + N-Acetyl-alpha-D-glucosamine 1-phosphate (R05332, EC 2.3.1.157). Catalysed by bifunctional UDP-N-acetylglucosamine pyrophosphorylase / glucosamine-1-phosphate N-acetyltransferase: glmU (V3C34_15950).
Step 4: N-Acetyl-alpha-D-glucosamine 1-phosphate => UDP-N-acetyl-alpha-D-glucosamine. UTP + N-Acetyl-alpha-D-glucosamine 1-phosphate <=> Diphosphate + UDP-N-acetyl-alpha-D-glucosamine (R00416, EC 2.7.7.23). Catalysed by bifunctional UDP-N-acetylglucosamine pyrophosphorylase / glucosamine-1-phosphate N-acetyltransferase: glmU.

## Reaction sequence 2 (genes listed for only part of it)
Step 1: alpha-D-Glucose => alpha-D-Glucose 6-phosphate. ATP + alpha-D-Glucose <=> ADP + alpha-D-Glucose 6-phosphate (R01786, EC 2.7.1.2). Catalysed by glucokinase: V3C34_09680.
Step 2: alpha-D-Glucose 6-phosphate <=> D-Glucose 1-phosphate. D-Glucose 1-phosphate <=> alpha-D-Glucose 6-phosphate (R00959, EC 5.4.2.2). Catalysed by phosphoglucomutase: pgm (V3C34_00415).
Step 3: D-Glucose 1-phosphate <=> UDP-glucose. Reaction R00289.

## Further reactions
  UDP-glucose <=> UDP-alpha-D-galactose (R00291, EC 5.1.3.2). Catalysed by UDP-glucose 4-epimerase: V3C34_16170.
  UDP-N-acetyl-alpha-D-glucosamine <=> UDP-N-acetyl-D-mannosamine (R00420, EC 5.1.3.14). Catalysed by UDP-N-acetylglucosamine 2-epimerase (non-hydrolysing): wecB (V3C34_03805).
  N-Acetyl-D-glucosamine 6-phosphate => D-Glucosamine 6-phosphate. N-Acetyl-D-glucosamine 6-phosphate + H2O <=> D-Glucosamine 6-phosphate + Acetate (R02059, EC 3.5.1.25). Catalysed by N-acetylglucosamine-6-phosphate deacetylase: nagA (V3C34_16010).
  alpha-D-Glucose 6-phosphate <=> beta-D-Fructose 6-phosphate (R02740, EC 5.3.1.9). Catalysed by glucose-6-phosphate isomerase: V3C34_11365.
  alpha-D-Glucose 6-phosphate <=> D-Fructose 6-phosphate (R13199, EC 5.3.1.9). Catalysed by glucose-6-phosphate isomerase: V3C34_11365.
  D-Glucose 1-phosphate <=> ADP-glucose. ATP + D-Glucose 1-phosphate <=> Diphosphate + ADP-glucose (R00948, EC 2.7.7.27). Catalysed by glucose-1-phosphate adenylyltransferase: V3C34_13955.
  D-Glucose 1-phosphate => dTDP-glucose. dTTP + D-Glucose 1-phosphate <=> Diphosphate + dTDP-glucose (R02328, EC 2.7.7.24). Catalysed by glucose-1-phosphate thymidylyltransferase: rfbA (V3C34_07045).

The pathway described above: Amino sugar and nucleotide sugar metabolism - Janibacter terrae
KEGG pathway jtr00520
Class: Metabolism > Glycan biosynthesis and metabolism

## Modules complete in this genome
  UDP-Glc biosynthesis, Glc => UDP-Glc (M00549)
  UDP-GlcNAc biosynthesis, prokaryotes, Fru-6P => UDP-GlcNAc (M00909)
  UDP-MurNAc biosynthesis, Fru-6P => UDP-MurNAc (M00995)
